Thyroid hormone biosynthesis in Rhinopithecus roxellana

Class: Hormone biosynthesis. Proteins placed by automatic annotation (unreviewed entries).

Member: NAD(P)H oxidase (H2O2-forming) (EC 1.6.3.1). Genes: DUOX1 (A0A2K6PPP4), DUOX2 (A0A2K6RQM1)
  NADH + O2 + H(+) = H2O2 + NAD(+) [RHEA:11264]
  NADPH + O2 + H(+) = H2O2 + NADP(+) [RHEA:11260]
Member: iodide peroxidase (EC 1.11.1.8). Genes: TPO (A0A2K6RMA2)
  2 iodide + H2O2 + 2 H(+) = diiodine + 2 H2O [RHEA:23336]
  [thyroglobulin]-L-tyrosine + iodide + H2O2 + H(+) = [thyroglobulin]-3-iodo-L-tyrosine + 2 H2O [RHEA:48956]
  [thyroglobulin]-3-iodo-L-tyrosine + [thyroglobulin]-3,5-diiodo-L-tyrosine + H2O2 = [thyroglobulin]-3,3',5-triiodo-L-thyronine + [thyroglobulin]-dehydroalanine + 2 H2O [RHEA:48968]
  2 [thyroglobulin]-3,5-diiodo-L-tyrosine + H2O2 = [thyroglobulin]-L-thyroxine + [thyroglobulin]-dehydroalanine + 2 H2O [RHEA:48964]
  [thyroglobulin]-3-iodo-L-tyrosine + iodide + H2O2 + H(+) = [thyroglobulin]-3,5-diiodo-L-tyrosine + 2 H2O [RHEA:48960]
Member: iodide peroxidase (EC 1.11.1.8). Genes: TPO (A0A2K6RMB4)
  [thyroglobulin]-3-iodo-L-tyrosine + iodide + H2O2 + H(+) = [thyroglobulin]-3,5-diiodo-L-tyrosine + 2 H2O [RHEA:48960]
  [thyroglobulin]-L-tyrosine + iodide + H2O2 + H(+) = [thyroglobulin]-3-iodo-L-tyrosine + 2 H2O [RHEA:48956]
  2 [thyroglobulin]-3,5-diiodo-L-tyrosine + H2O2 = [thyroglobulin]-L-thyroxine + [thyroglobulin]-dehydroalanine + 2 H2O [RHEA:48964]
  2 iodide + H2O2 + 2 H(+) = diiodine + 2 H2O [RHEA:23336]
  [thyroglobulin]-3-iodo-L-tyrosine + [thyroglobulin]-3,5-diiodo-L-tyrosine + H2O2 = [thyroglobulin]-3,3',5-triiodo-L-thyronine + [thyroglobulin]-dehydroalanine + 2 H2O [RHEA:48968]
Member: iodide peroxidase (EC 1.11.1.8). Genes: TPO (A0A2K6RM99)
  [thyroglobulin]-3-iodo-L-tyrosine + [thyroglobulin]-3,5-diiodo-L-tyrosine + H2O2 = [thyroglobulin]-3,3',5-triiodo-L-thyronine + [thyroglobulin]-dehydroalanine + 2 H2O [RHEA:48968]
  2 iodide + H2O2 + 2 H(+) = diiodine + 2 H2O [RHEA:23336]
  [thyroglobulin]-L-tyrosine + iodide + H2O2 + H(+) = [thyroglobulin]-3-iodo-L-tyrosine + 2 H2O [RHEA:48956]
  2 [thyroglobulin]-3,5-diiodo-L-tyrosine + H2O2 = [thyroglobulin]-L-thyroxine + [thyroglobulin]-dehydroalanine + 2 H2O [RHEA:48964]
  [thyroglobulin]-3-iodo-L-tyrosine + iodide + H2O2 + H(+) = [thyroglobulin]-3,5-diiodo-L-tyrosine + 2 H2O [RHEA:48960]
